A KEGG organism pathway
Organism: Streptomyces tubbatahanensis (Prokaryotes > Bacteria > Actinomycetota > Streptomyces)
Genes are placed on KEGG's reference pathway by orthology. The organism may not use every step.

## Reaction sequence 1 (genes listed for only part of it)
1) Pyruvate => (R)-2-Methylmalate. Reaction R07399. No gene is listed for this step.
2) (R)-2-Methylmalate <=> 2-Methylmaleate. (R)-2-Methylmalate <=> 2-Methylmaleate + H2O (R03896, EC 4.2.1.35). Catalysed by 3-isopropylmalate/(R)-2-methylmalate dehydratase large subunit: leuC (MMF93_24235), MMF93_32385, leuC (MMF93_00310); 3-isopropylmalate/(R)-2-methylmalate dehydratase small subunit: leuD (MMF93_24240), leuD (MMF93_00315).
3) 2-Methylmaleate <=> D-erythro-3-Methylmalate. 2-Methylmaleate + H2O <=> D-erythro-3-Methylmalate (R03898, EC 4.2.1.35). Catalysed by 3-isopropylmalate/(R)-2-methylmalate dehydratase large subunit: leuC, MMF93_32385; 3-isopropylmalate/(R)-2-methylmalate dehydratase small subunit: leuD.
4) D-erythro-3-Methylmalate <=> 2-Oxobutanoate. 2-Oxobutanoate + CO2 + NADH + H+ <=> D-erythro-3-Methylmalate + NAD+ (R00994, EC 1.1.1.85). Catalysed by 3-isopropylmalate dehydrogenase: MMF93_24095, MMF93_00320.

## Further reactions
  Pyruvate => Parapyruvate. Parapyruvate <=> 2 Pyruvate (R00008, EC 4.1.3.17). Catalysed by 4-hydroxy-4-methyl-2-oxoglutarate aldolase: ligK (MMF93_31850).
  Pyruvate => (S)-2-Acetolactate. (S)-2-Acetolactate + CO2 <=> 2 Pyruvate (R00226, EC 2.2.1.6). Catalysed by acetolactate synthase I/II/III large subunit: MMF93_24060, MMF93_01865; acetolactate synthase I/III small subunit: ilvN (MMF93_24065).
  Itaconate <=> Itaconyl-CoA. ATP + Itaconate + CoA <=> ADP + Orthophosphate + Itaconyl-CoA (R02404, EC 6.2.1.5). Catalysed by succinyl-CoA synthetase alpha subunit: sucD (MMF93_20285); succinyl-CoA synthetase beta subunit: sucC (MMF93_20280).

The pathway described above: C5-Branched dibasic acid metabolism - Streptomyces tubbatahanensis
KEGG pathway stub00660
Class: Metabolism > Carbohydrate metabolism
